GMP biosynthesis in Capnocytophaga ochracea DSM 7271

Class: Purine metabolism. Proteins placed by automatic annotation (unreviewed entries).

Sub-pathway: GMP from XMP (L-Gln route)
Step 1 of 1: GMP synthase (glutamine-hydrolyzing) (EC 6.3.5.2). Genes: guaA (Coch_1861, C7M8M7)
  XMP + L-glutamine + ATP + H2O = GMP + L-glutamate + AMP + diphosphate + 2 H(+) [RHEA:11680]
